EMBL GEMs Streptomyces glauciniger CGMCC 4 1858: Threonine and Lysine Metabolism
Organism: Streptomyces glauciniger CGMCC 4 1858
14 reactions and 25 genes.
The model file names no subsystems; reactions are grouped by the subsystem or pathway that their identifiers have in BiGG, VMH, KEGG or MetaCyc, so a group may be only a fragment of its pathway.

1. Aspartate kinase (ASPK), EC 2.7.2.4
   L-Aspartate + ATP ⇌ 4-Phospho-L-aspartate + ADP  (cytosol)
   Genes: WP_089225296.1

2. Aspartate-semialdehyde dehydrogenase (ASAD), EC 1.2.1.11
   L-Aspartate 4-semialdehyde + NADP+ + Phosphate ⇌ 4-Phospho-L-aspartate + H+ + NADPH  (cytosol)
   Genes: WP_089227668.1

3. L-allo-threonine dehydrogenase (ATHRDHr), EC 1.1.1.381
   L-Allo-threonine + NADP+ ⇌ L-2-Amino-3-oxobutanoate + H+ + NADPH  (cytosol)
   Genes: WP_089226327.1 or WP_089226636.1

4. Homoserine dehydrogenase (NADPH) (HSDy), EC 1.1.1.3
   L-Homoserine + NADP+ ⇌ L-Aspartate 4-semialdehyde + H+ + NADPH  (cytosol)
   Genes: WP_089225130.1

5. Dihydrodipicolinate synthase (DHDPS)
   L-Aspartate 4-semialdehyde + Pyruvate → 2,3-Dihydrodipicolinate + H+ + 2 H2O  (cytosol)
   Genes: WP_089221749.1 or WP_089221808.1 or WP_089227669.1 or WP_089228866.1

6. Dihydrodipicolinate reductase (NADPH) (DHDPRy), EC 1.3.1.26
   2,3-Dihydrodipicolinate + H+ + NADPH → NADP+ + 2,3,4,5-Tetrahydrodipicolinate  (cytosol)
   Genes: WP_089223509.1 or WP_089228862.1

7. Tetrahydrodipicolinate succinylase (THDPS), EC 2.3.1.117
   H2O + Succinyl-CoA + 2,3,4,5-Tetrahydrodipicolinate → CoA + N-Succinyl-2-L-amino-6-oxoheptanedioate  (cytosol)
   Genes: WP_089222036.1

8. Succinyldiaminopimelate transaminase (SDPTA), EC 2.6.1.17
   2-Oxoglutarate + N-Succinyl-LL-2,6-diaminoheptanedioate ⇌ L-Glutamate + N-Succinyl-2-L-amino-6-oxoheptanedioate  (cytosol)
   Genes: WP_089222665.1 or WP_089224127.1

9. Homoserine kinase (HSK), EC 2.7.1.39
   ATP + L-Homoserine → ADP + H+ + O-Phospho-L-homoserine  (cytosol)
   Genes: thrB

10. Threonine synthase (THRS), EC 4.2.3.1
   H2O + O-Phospho-L-homoserine → Phosphate + L-Threonine  (cytosol)
   Genes: WP_089222505.1 or WP_089225129.1 or WP_089227569.1

11. Succinyl-diaminopimelate desuccinylase (SDPDS), EC 3.5.1.18
   H2O + N-Succinyl-LL-2,6-diaminoheptanedioate → LL-2,6-Diaminoheptanedioate + Succinate  (cytosol)
   Genes: WP_089222774.1 or WP_089224124.1

12. Diaminopimelate epimerase (DAPE), EC 5.1.1.7
   LL-2,6-Diaminoheptanedioate ⇌ Meso-2,6-Diaminoheptanedioate  (cytosol)
   Genes: WP_089228378.1

13. Diaminopimelate decarboxylase (DAPDC), EC 4.1.1.20
   Meso-2,6-Diaminoheptanedioate + H+ → CO2 + L-Lysine  (cytosol)
   Genes: WP_089222252.1 or WP_089225131.1 or WP_089225676.1

14. Lysine decarboxylase (LYSDC), EC 4.1.1.18
   H+ + L-Lysine → 1,5-Diaminopentane + CO2  (cytosol)
   Genes: WP_089228924.1